Eurotium rubrum v1.0 (Eurhe1)
=============================

Carbohydrate-active enzymes of this genome, by CAZy family (JGI protein ids).
Taxonomy ID: 28569
Lineage: cellular organisms; Eukaryota; Opisthokonta; Fungi; Dikarya; Ascomycota; saccharomyceta; Pezizomycotina; leotiomyceta; Eurotiomycetes; Eurotiomycetidae; Eurotiales; Aspergillaceae
PMID: 24811710
Glycoside Hydrolases (GH) in 145 proteins; GlycosylTransferases (GT) in 91 proteins; Polysaccharide Lyases (PL) in 7 proteins; Carbohydrate Esterases (CE) in 12 proteins; Auxiliary Activitys (AA) in 53 proteins; Carbohydrate-Binding Modules (CBM) in 23 proteins

GH1 (1): 405387
GH2 (5): 399907; 531176; 466519; 552733; 458294
GH3 (11): 42749; 501823; 447681; 458167; 480101; 462865; 411649; 528589; 529618; 452154; 455983
GH5 (6): 405012; 538846; 510713; 415933; 463431; 376264
GH5+CBM1 (1): 47296
GH7 (1): 446010
GH10 (2): 400899; 467738
GH11 (1): 468207
GH12 (2): 511450; 457988
GH13 (3): 376618; 446943; 267238
GH13+GT5 (2): 375417; 411183
GH15 (3): 528013; 456183; 551079
GH16 (9): 449996; 461588; 515117; 529133; 423897; 505290; 414888; 456283; 408114
GH17 (4): 416088; 412190; 465593; 448198
GH18 (7): 442782; 453648; 471523; 534467; 414030; 412997; 411551
GH18+CBM18+GH18 (1): 361844
GH20 (1): 411763
GH24 (1): 413108
GH27 (1): 344254
GH28 (2): 416892; 403523
GH31 (5): 471534; 446546; 84548; 373351; 413973
GH32 (4): 460024; 553645; 450993; 518479
GH35 (1): 470637
GH36 (2): 470845; 382762
GH37 (1): 252318
GH38 (1): 447484
GH42 (1): 452553
GH43 (7): 408697; 386014; 225165; 417227; 417108; 285664; 447999
GH47 (5): 458092; 416764; 407913; 511707; 520214
GH49 (1): 112976
GH51 (2): 373390; 460704
GH53 (1): 398641
GH55 (3): 410097; 123855; 360650
GH62 (1): 467744
GH63 (1): 401154
GH65 (1): 511370
GH67 (1): 417041
GH71 (1): 530312
GH72 (4): 389921; 374685; 403650; 465070
GH72+CBM43 (3): 387623; 417007; 416769
GH75 (1): 460985
GH76 (7): 463746; 452518; 413978; 414167; 517174; 410629; 461100
GH78 (3): 547924; 390137; 482367
GH79 (2): 553719; 494245
GH81 (1): 457592
GH92 (2): 455821; 455036
GH93 (1): 409074
GH105 (2): 466759; 463372
GH114 (1): 417839
GH125 (1): 453170
GH128 (1): 515384
GH131 (1): 382098
GH132 (2): 408373; 409006
GH135 (1): 407225
GH142 (1): 457014
GHnc (5): 409337; 415754; 410628; 375426; 449734
GT1 (12): 466731; 513195; 513516; 389776; 409070; 519439; 511877; 505296; 387732; 409989; 373396; 412142
GT2 (12): 400798; 380740; 409680; 466431; 551481; 413365; 450313; 485200; 463645; 505034; 465027; 403110
GT4 (6): 468134; 398639; 408009; 446573; 414969; 378185
GT8 (3): 405541; 417222; 413783
GT15 (3): 447949; 52389; 458915
GT20 (7): 402929; 516907; 510276; 465689; 369821; 377139; 377828
GT21 (1): 374566
GT22 (4): 374199; 461708; 485459; 414273
GT24 (1): 400293
GT31 (2): 517109; 413099
GT32 (3): 512624; 470049; 466971
GT33 (1): 375794
GT34 (2): 511982; 381746
GT39 (3): 554422; 446154; 514877
GT41 (1): 381029
GT48 (1): 487693
GT50 (1): 412842
GT57 (2): 476012; 401716
GT58 (1): 458603
GT59 (1): 529082
GT62 (3): 411123; 449085; 473395
GT66 (1): 454477
GT69 (2): 460994; 413913
GT71 (5): 457920; 466928; 416036; 407305; 534159
GT76 (1): 380264
GT90 (4): 514055; 515155; 464860; 519168
GTnc (6): 453453; 416999; 412053; 531437; 514053; 414155
PL1 (3): 247925; 459541; 402408
PL3 (2): 409067; 448668
PL4 (1): 464077
PL26 (1): 463276
CE1 (2): 512796; 519970
CE4 (1): 407934
CE4+CBM18 (1): 352044
CE5 (2): 471081; 475414
CE9 (1): 411654
CE12 (1): 417093
CE16 (2): 487351; 377856
CEnc (1): 518271
AA1 (7): 528993; 375066; 400983; 449802; 470348; 527896; 377087
AA2 (2): 529350; 380344
AA3 (25): 486152; 490213; 466336; 448618; 508365; 542730; 501983; 399882; 375801; 408475; 467642; 517700; 382370; 409511; 405456; 382386; 376805; 517173; 517921; 466353; 511113; 467804; 477307; 378764; 406571
AA4 (2): 504823; 518932
AA5 (1): 400119
AA6 (1): 414026
AA7 (2): 373627; 409398
AA8 (1): 417609
AA8+AA3 (1): 416562
AA9 (5): 534592; 379671; 455342; 456477; 339291
AA11 (2): 350944; 408887
AA16 (1): 383262
CBM13 (2): 386548; 416166
CBM14 (2): 356036; 422354
CBM18 (1): 390509
CBM18+CBM18+GH18 (2): 387681; 497355
CBM18+GH16 (1): 528765
CBM32 (1): 380253
CBM32+AA5 (2): 415983; 452369
CBM48 (2): 409574; 381874
CBM50 (1): 401299
CBM50+CBM50+CBM50 (2): 475775; 541346
CBM87+CE18 (1): 468147